One subsystem of EMBL GEMs Micromonospora inositola DSM 43819, a genome-scale metabolic model of Micromonospora inositola DSM 43819: 4 reactions and 3 genes.
The model file names no subsystems; reactions are grouped by the subsystem or pathway that their identifiers have in BiGG, VMH, KEGG or MetaCyc, so a group may be only a fragment of its pathway.

1. Palmitoyl CoA desaturase  n C160CoA   n C161CoA, EC 1.14.19.1
   H+ + Nicotinamide adenine dinucleotide phosphate - reduced + O2 + Palmitoyl-CoA (n-C16:0CoA) → 2 H2O + Hexadecenoyl-CoA (n-C16:1CoA) + Nicotinamide adenine dinucleotide phosphate  (cytosol)
   Genes: WP_089014925.1

2. Stearoyl CoA desaturase  n C180CoA   n C181CoA, EC 1.14.19.1
   H+ + Nicotinamide adenine dinucleotide phosphate - reduced + O2 + Stearoyl-CoA (n-C18:0CoA) → 2 H2O + Nicotinamide adenine dinucleotide phosphate + Octadecenoyl-CoA (n-C18:1CoA)  (cytosol)
   Genes: WP_089015115.1

3. Fatty acid synthase  n C140, EC 2.3.1.85
   Dodecanoate (n-C12:0) + 3 H+ + Malonyl-CoA + 2 Nicotinamide adenine dinucleotide phosphate - reduced → CO2 + Coenzyme A + H2O + 2 Nicotinamide adenine dinucleotide phosphate + Tetradecanoate (n-C14:0)  (cytosol)
   Genes: WP_089013152.1

4. FAS200
   3 H+ + Malonyl-CoA + 2 Nicotinamide adenine dinucleotide phosphate - reduced + Octadecanoate (n-C18:0) → CO2 + Coenzyme A + H2O + 2 Nicotinamide adenine dinucleotide phosphate + Arachidic acid  (cytosol)

Subsystem: Fatty Acid Metabolism